EMBL GEMs Pseudorhodobacter aquimaris KCTC 23043: Methionine Metabolism
Organism: Pseudorhodobacter aquimaris KCTC 23043
18 reactions and 15 genes.
The model file names no subsystems; reactions are grouped by the subsystem or pathway that their identifiers have in BiGG, VMH, KEGG or MetaCyc, so a group may be only a fragment of its pathway.

1. Homoserine O trans acetylase, EC 2.3.1.31
   Acetyl-CoA + L-Homoserine <-> CoA + O Acetyl L homoserine  (cytosol)
   Genes: WP_050525538.1 or WP_050525590.1

2. O acetylhomoserine  thiol  lyase, EC 2.5.1.49
   Hydrogen sulfide + O Acetyl L homoserine -> Acetate + H+ + L-Homocysteine  (cytosol)
   Genes: WP_050525538.1

3. Adenosylhomocysteinase, EC 3.3.1.1
   S-Adenosyl-L-homocysteine + H2O <-> Adenosine + L-Homocysteine  (cytosol)
   Genes: WP_050527094.1

4. Methionine synthase, EC 2.1.1.13
   5-Methyltetrahydrofolate + L-Homocysteine -> H+ + L-Methionine + 5,6,7,8-Tetrahydrofolate  (cytosol)
   Genes: WP_050525399.1 or WP_050525594.1 or WP_050528176.1

5. Methionine adenosyltransferase, EC 2.5.1.6
   ATP + H2O + L-Methionine -> S-Adenosyl-L-methionine + Phosphate + Diphosphate  (cytosol)
   Genes: WP_050525390.1

6. Cytosine 5 methyltransferase, EC 2.1.1.37
   S-Adenosyl-L-methionine + Cytosine <-> S-Adenosyl-L-homocysteine + H+ + 5-Methylcytosine  (cytosol)

7. Methionine g lyase, EC 4.4.1.11
   H2O + L-Methionine -> 2-Oxobutanoate + Ammonium + Methanethiol  (cytosol)
   Genes: WP_050527881.1

8. Methionine oxidation (spontaneous)
   Hydrogen peroxide + L-Methionine -> H2O + L-Methionine Sulfoxide  (cytosol)
   Genes: none (spontaneous)

9. L-methionine-S-oxide reductase, EC 1.8.4.14
   L-Methionine Sulfoxide + Reduced thioredoxin -> H2O + L-Methionine + Oxidized thioredoxin  (cytosol)
   Genes: WP_050526653.1 or WP_050527697.1

10. Methionine oxidation 2 (spontaneous)
   Hydrogen peroxide + L-Methionine -> H2O + L-methionine-R-sulfoxide  (cytosol)
   Genes: none (spontaneous)

11. L-methionine-R-sulfoxide reductase, EC 1.8.4.14
   L-methionine-R-sulfoxide + Reduced thioredoxin -> H2O + L-Methionine + Oxidized thioredoxin  (cytosol)
   Genes: WP_050526653.1 or (WP_050526810.1 and WP_050527105.1) or (WP_050526810.1 and WP_050527670.1)

12. METS, EC 2.1.1.13
   5-Methyltetrahydrofolate + L-Homocysteine -> L-Methionine + 5,6,7,8-Tetrahydrofolate  (cytosol)
   Genes: WP_050525399.1

13. Homoserine O-succinyltransferase, EC 2.3.1.46
   L-Homoserine + Succinyl-CoA -> CoA + O-Succinyl-L-homoserine  (cytosol)
   Genes: WP_050525590.1

14. O-succinylhomoserine lyase (L-cysteine), EC 2.5.1.48
   L-Cysteine + O-Succinyl-L-homoserine -> L-Cystathionine + H+ + Succinate  (cytosol)
   Genes: WP_050525538.1 or WP_050527881.1 or (WP_050527287.1 and WP_050527881.1)

15. Cystathionine g lyase, EC 4.4.1.1
   L-Cystathionine + H2O -> 2-Oxobutanoate + L-Cysteine + Ammonium  (cytosol)
   Genes: WP_050527881.1

16. Cystathionine b-lyase, EC 4.4.1.8
   L-Cystathionine + H2O -> L-Homocysteine + Ammonium + Pyruvate  (cytosol)
   Genes: WP_050525538.1 or WP_050527879.1

17. O-succinylhomoserine lyase (H2S), EC 2.5.1.48
   Hydrogen sulfide + O-Succinyl-L-homoserine -> H+ + L-Homocysteine + Succinate  (cytosol)
   Genes: WP_050525538.1 or WP_050527881.1

18. O succinylhomoserine lyase  elimination   reversible, EC 4.2.99.9
   H2O + O-Succinyl-L-homoserine -> 2-Oxobutanoate + H+ + Ammonium + Succinate  (cytosol)
   Genes: WP_050527881.1 or (WP_050527287.1 and WP_050527881.1)